Pathway: Virion - Human immunodeficiency virus - Magallana gigas (Pacific oyster)
KEGG pathway crg03260
Organism: Magallana gigas (Pacific oyster) (Eukaryotes > Animals > other Protostomes > Mollusks)
Projected from a reference pathway through KEGG orthologs, so not all of it need apply to this organism.
Class: Genetic Information Processing > Information processing in viruses

[Genes]
* 105331391: C-C chemokine receptor type 5 [K04180]
* 105320260: perlucin-like protein [K06563]
* 105327483: perlucin-like protein isoform X1 [K06563]
* 105332896: C-type lectin domain family 12 member B-like [K06563]
* 117687969: CD209 antigen-like protein E [K06563]
